XMP biosynthesis via salvage pathway in Helcococcus ovis

Class: Purine metabolism. Proteins placed by automatic annotation (unreviewed entries).

Sub-pathway: XMP from xanthine
Step 1 of 1: xanthine phosphoribosyltransferase (EC 2.4.2.22). Genes: xpt (EQF91_06025, A0A4V3IYA8)
  XMP + diphosphate = xanthine + 5-phospho-alpha-D-ribose 1-diphosphate [RHEA:10800]
